# Tryptophan metabolism - Demequina capsici
KEGG pathway dcp00380
Organism: Demequina capsici (Prokaryotes > Bacteria > Actinomycetota > Demequina)
The steps and any description are KEGG's general ones. This genome's genes are matched to them by orthology.
Class: Metabolism > Amino acid metabolism

Reactions:
  3-Hydroxyanthranilate => Cinnavalininate. 2 3-Hydroxyanthranilate + 4 Oxygen <=> Cinnavalininate + 2 Superoxide + 2 Hydrogen peroxide + 2 H+ (R02670, EC 1.11.1.6). Catalysed by catalase: RN607_14230.
  (Indol-3-yl)acetamide => Indole-3-acetate. (Indol-3-yl)acetamide + H2O <=> Indole-3-acetate + Ammonia (R03096, EC 3.5.1.4). Catalysed by amidase: RN607_01355, RN607_10130, RN607_13920.
  2-Oxoadipate => Glutaryl-CoA. 2-Oxoadipate + CoA + NAD+ <=> Glutaryl-CoA + CO2 + NADH + H+ (R01933, EC 1.2.1.-). Catalysed by dihydrolipoyl dehydrogenase: lpdA (RN607_05990).
  Acetoacetyl-CoA => Acetyl-CoA. 2 Acetyl-CoA <=> CoA + Acetoacetyl-CoA (R00238, EC 2.3.1.9). Catalysed by acetyl-CoA C-acetyltransferase: RN607_05660, RN607_07010.
